Organism: Brassica oleracea
Source: MapMan bin assignment (PLAZA 5.0)

Genes assigned to this bin (11):
BolC1t03027H, BolC5t29902H, BolC7t44850H, BolC7t44851H, BolC7t44852H, BolC7t44855H, BolC7t44856H, BolC7t44860H, BolC7t44861H, BolC8t52182H, BolC9t53639H

MapMan bin: Carbohydrate metabolism > oxidative pentose phosphate pathway > oxidative phase > 6-phosphogluconolactonase
Identifier: 3.9.1.2
Parent bin: Carbohydrate metabolism > oxidative pentose phosphate pathway > oxidative phase
